Organism: Pseudomonas bijieensis. Proteins placed by automatic annotation (unreviewed entries).

Other members. Genes: nirB (GN234_02565, A0A6N1C6D0), GN234_09260 (A0A6N1CAB2)

Pathway: nitrate reduction (assimilation) (nitrogen metabolism) in Pseudomonas bijieensis.
